Organism: Triticum aestivum
Source: MapMan bin assignment (PLAZA 5.0)

SsRNA polymerase (2):
LOC123072503, LOC123080716

Regulatory protein (9):
LOC123061640, TraesCS2D03G0104100, LOC123061480, LOC123181895, LOC123054507, LOC123131456, LOC123078563, LOC123070118, LOC123127875

Endoribonuclease (3):
- LOC123053878 (endoribonuclease Dicer homolog 4)
- LOC123189746 (endoribonuclease Dicer homolog 4)
- LOC123046005 (endoribonuclease Dicer homolog 4)

DRB4-DRB7.1 dsRNA-binding regulator complex (3):
- LOC123189746 (endoribonuclease Dicer homolog 4)
- LOC123046005 (endoribonuclease Dicer homolog 4)
- LOC123053878 (endoribonuclease Dicer homolog 4)

MapMan bin: RNA processing > mRNA silencing > transacting siRNA pathway
Identifier: 16.9.1
Parent bin: RNA processing > mRNA silencing
Child terms with annotated genes: RNA processing > mRNA silencing > transacting siRNA pathway > ssRNA polymerase (RDR6) (2); RNA processing > mRNA silencing > transacting siRNA pathway > regulatory protein (CLSY3/4) (9); RNA processing > mRNA silencing > transacting siRNA pathway > endoribonuclease (DCL4) (3); RNA processing > mRNA silencing > transacting siRNA pathway > DRB4-DRB7.1 dsRNA-binding regulator complex (3)
